LPS lipid A biosynthesis in Thermoactinomyces mirandus

Class: Bacterial outer membrane biogenesis. Proteins placed by automatic annotation (unreviewed entries).

Member: UDP-N-acetylglucosamine diphosphorylase (EC 2.7.7.23); glucosamine-1-phosphate N-acetyltransferase (EC 2.3.1.157). Genes: glmU (H2C83_02670, A0A7W1XQD8)
  N-acetyl-alpha-D-glucosamine 1-phosphate + UTP + H(+) = UDP-N-acetyl-alpha-D-glucosamine + diphosphate [RHEA:13509]
  alpha-D-glucosamine 1-phosphate + acetyl-CoA = N-acetyl-alpha-D-glucosamine 1-phosphate + CoA + H(+) [RHEA:13725]
